A KEGG organism pathway
Organism: Mucilaginibacter sp. cycad4 (Prokaryotes > Bacteria > Bacteroidota > Mucilaginibacter)
The steps and any description are KEGG's general ones. This genome's genes are matched to them by orthology.

Reaction sequence 1
1) UMP <=> UDP. ATP + UMP <=> ADP + UDP (R00158, EC 2.7.4.22). Catalysed by uridylate kinase: pyrH (SNE26_28340).
2) UDP <=> UTP. ATP + UDP <=> ADP + UTP (R00156, EC 2.7.4.6). Catalysed by nucleoside-diphosphate kinase: SNE26_26700.
3) UTP => CTP. ATP + UTP + Ammonia <=> ADP + Orthophosphate + CTP (R00571, EC 6.3.4.2). Catalysed by CTP synthase: SNE26_13280. Alternatively: ATP + UTP + L-Glutamine + H2O <=> ADP + Orthophosphate + CTP + L-Glutamate (R00573, EC 6.3.4.2). Catalysed by CTP synthase: SNE26_13280.
4) CTP <=> CDP. ATP + CDP <=> ADP + CTP (R00570, EC 2.7.4.6). Catalysed by nucleoside-diphosphate kinase: SNE26_26700.

Reaction sequence 2
1) ADP => dADP. dADP + Thioredoxin disulfide + H2O <=> Thioredoxin + ADP (R02017, EC 1.17.4.1). Catalysed by ribonucleoside-diphosphate reductase alpha chain: SNE26_19335, SNE26_20835; ribonucleoside-diphosphate reductase beta chain: SNE26_19330.
2) dADP => dATP. ATP + dADP <=> ADP + dATP (R01137, EC 2.7.4.6). Catalysed by nucleoside-diphosphate kinase: SNE26_26700.
3) New starting compound: GDP => dGDP. dGDP + Thioredoxin disulfide + H2O <=> GDP + Thioredoxin (R02019, EC 1.17.4.1). Catalysed by ribonucleoside-diphosphate reductase alpha chain: SNE26_19335, SNE26_20835; ribonucleoside-diphosphate reductase beta chain: SNE26_19330.
4) dGDP => dGTP. ATP + dGDP <=> ADP + dGTP (R01857, EC 2.7.4.6). Catalysed by nucleoside-diphosphate kinase: SNE26_26700.
5) New starting compound: CDP => dCDP. dCDP + Thioredoxin disulfide + H2O <=> Thioredoxin + CDP (R02024, EC 1.17.4.1). Catalysed by ribonucleoside-diphosphate reductase alpha chain: SNE26_19335, SNE26_20835; ribonucleoside-diphosphate reductase beta chain: SNE26_19330.
6) dCDP <=> dCTP. ATP + dCDP <=> ADP + dCTP (R02326, EC 2.7.4.6). Catalysed by nucleoside-diphosphate kinase: SNE26_26700.
7) New starting compound: UDP => dUDP. dUDP + Thioredoxin disulfide + H2O <=> Thioredoxin + UDP (R02018, EC 1.17.4.1). Catalysed by ribonucleoside-diphosphate reductase alpha chain: SNE26_19335, SNE26_20835; ribonucleoside-diphosphate reductase beta chain: SNE26_19330.
8) dUDP <=> dUTP. ATP + dUDP <=> ADP + dUTP (R02331, EC 2.7.4.6). Catalysed by nucleoside-diphosphate kinase: SNE26_26700.

Reaction sequence 3
1) L-Glutamine => Carbamoyl phosphate. 2 ATP + L-Glutamine + HCO3- + H2O <=> 2 ADP + Orthophosphate + L-Glutamate + Carbamoyl phosphate (R00575, EC 6.3.5.5). Catalysed by carbamoyl-phosphate synthase large subunit: SNE26_15240, carB (SNE26_21330); carbamoyl-phosphate synthase small subunit: carA (SNE26_18120).
2) Carbamoyl phosphate => N-Carbamoyl-L-aspartate. Carbamoyl phosphate + L-Aspartate <=> Orthophosphate + N-Carbamoyl-L-aspartate (R01397, EC 2.1.3.2). Catalysed by aspartate carbamoyltransferase catalytic subunit: SNE26_01895.
3) N-Carbamoyl-L-aspartate <=> (S)-Dihydroorotate. (S)-Dihydroorotate + H2O <=> N-Carbamoyl-L-aspartate (R01993, EC 3.5.2.3). Catalysed by dihydroorotase: SNE26_08640, SNE26_13510.
4) (S)-Dihydroorotate <=> Orotate. (S)-Dihydroorotate + Quinone <=> Orotate + Hydroquinone (R01868, EC 1.3.5.2). Catalysed by dihydroorotate dehydrogenase: SNE26_01710.
5) Orotate + 5-Phospho-alpha-D-ribose 1-diphosphate <=> Orotidine 5'-phosphate. Orotidine 5'-phosphate + Diphosphate <=> Orotate + 5-Phospho-alpha-D-ribose 1-diphosphate (R01870, EC 2.4.2.10). Catalysed by orotate phosphoribosyltransferase: pyrE (SNE26_08995).
6) Orotidine 5'-phosphate => UMP. Orotidine 5'-phosphate <=> UMP + CO2 (R00965, EC 4.1.1.23). Catalysed by orotidine-5'-phosphate decarboxylase: pyrF (SNE26_04470).

Reaction sequence 4 (genes listed for only part of it)
1) UDP => dUDP. Reaction R02018 (SNE26_19335, SNE26_20835, SNE26_19330), as in step 7 of reaction sequence 2.
2) dUDP <=> dUTP. Reaction R02331 (SNE26_26700), as in step 8 of reaction sequence 2.
3) dUTP => dUMP. dUTP + H2O <=> dUMP + Diphosphate (R02100, EC 3.6.1.23). Catalysed by dUTP diphosphatase: dut (SNE26_27415).
4) dUMP => dTMP. dUMP + 5,10-Methylenetetrahydrofolate <=> Dihydrofolate + dTMP (R02101, EC 2.1.1.45). Catalysed by thymidylate synthase: SNE26_04335.
5) dTMP => dTDP. Reaction R02094. No gene is listed for this step.
6) dTDP <=> dTTP. ATP + dTDP <=> ADP + dTTP (R02093, EC 2.7.4.6). Catalysed by nucleoside-diphosphate kinase: SNE26_26700.

Further reactions
  3-Oxopropanoate => 3-Hydroxypropanoate. 3-Hydroxypropanoate + NADP+ <=> 3-Oxopropanoate + NADPH + H+ (R09289, EC 1.1.1.-). Catalysed by 3-hydroxy acid dehydrogenase / malonic semialdehyde reductase: SNE26_00785.
  Uracil => UMP. UMP + Diphosphate <=> Uracil + 5-Phospho-alpha-D-ribose 1-diphosphate (R00966, EC 2.4.2.9). Catalysed by uracil phosphoribosyltransferase: upp (SNE26_27260); pyrimidine operon attenuation protein / uracil phosphoribosyltransferase: pyrR (SNE26_01905), SNE26_29220.
  UMP => Uridine. UMP + H2O <=> Uridine + Orthophosphate (R00963, EC 3.1.3.5). Catalysed by 5'-nucleotidase: SNE26_08540; 5'/3'-nucleotidase: surE (SNE26_23715).
  Uridine => UMP. ATP + Uridine <=> ADP + UMP (R00964, EC 2.7.1.48). Catalysed by uridine kinase: SNE26_14200.
  Uridine => UMP. UTP + Uridine <=> UDP + UMP (R00967). Catalysed by uridine kinase: SNE26_14200.
  Uridine => UMP. GTP + Uridine <=> GDP + UMP (R00968, EC 2.7.1.48). Catalysed by uridine kinase: SNE26_14200.
  Uridine => UMP. ITP + Uridine <=> IDP + UMP (R00970). Catalysed by uridine kinase: SNE26_14200.
  Uridine <=> Uracil. Uridine + Orthophosphate <=> Uracil + alpha-D-Ribose 1-phosphate (R01876, EC 2.4.2.2). Catalysed by purine/pyrimidine-nucleoside phosphorylase: SNE26_04710.
  Uridine => UMP. dGTP + Uridine <=> dGDP + UMP (R01880). Catalysed by uridine kinase: SNE26_14200.
  Uridine => UMP. dTTP + Uridine <=> dTDP + UMP (R02097). Catalysed by uridine kinase: SNE26_14200.
  Uridine => UMP. dCTP + Uridine <=> dCDP + UMP (R02327). Catalysed by uridine kinase: SNE26_14200.
  Uridine => UMP. dUTP + Uridine <=> dUDP + UMP (R02332). Catalysed by uridine kinase: SNE26_14200.
  dUMP => Deoxyuridine. dUMP + H2O <=> Deoxyuridine + Orthophosphate (R02102, EC 3.1.3.5). Catalysed by 5'-nucleotidase: SNE26_08540; 5'/3'-nucleotidase: surE.
  Deoxyuridine => dUMP. ATP + Deoxyuridine <=> ADP + dUMP (R02099, EC 2.7.1.21). Catalysed by thymidine kinase: SNE26_18205.
  dTMP => Thymidine. dTMP + H2O <=> Thymidine + Orthophosphate (R01569, EC 3.1.3.5). Catalysed by 5'-nucleotidase: SNE26_08540; 5'/3'-nucleotidase: surE.
  Thymidine => dTMP. ATP + Thymidine <=> ADP + dTMP (R01567, EC 2.7.1.21). Catalysed by thymidine kinase: SNE26_18205.
  Thymidine <=> Thymine + 2-Deoxy-D-ribose 1-phosphate. Thymidine + Orthophosphate <=> Thymine + 2-Deoxy-D-ribose 1-phosphate (R01570, EC 2.4.2.2). Catalysed by purine/pyrimidine-nucleoside phosphorylase: SNE26_04710.
  dTTP => dTMP. dTTP + H2O <=> dTMP + Diphosphate (R11323, EC 3.6.1.-). Catalysed by nucleoside triphosphate pyrophosphatase: SNE26_13360.
  UTP => UMP. UTP + H2O <=> UMP + Diphosphate (R00662, EC 3.6.1.-). Catalysed by nucleoside triphosphate pyrophosphatase: SNE26_13360.
  CTP => CMP. CTP + H2O <=> CMP + Diphosphate (R00515, EC 3.6.1.-). Catalysed by nucleoside triphosphate pyrophosphatase: SNE26_13360.
  Cytosine <=> Cytidine. Cytidine + Orthophosphate <=> Cytosine + alpha-D-Ribose 1-phosphate (R02296, EC 2.4.2.2). Catalysed by purine/pyrimidine-nucleoside phosphorylase: SNE26_04710.
  Cytidine => CMP. ATP + Cytidine <=> ADP + CMP (R00513, EC 2.7.1.48). Catalysed by uridine kinase: SNE26_14200.
  CMP => Cytidine. CMP + H2O <=> Cytidine + Orthophosphate (R00511, EC 3.1.3.5). Catalysed by 5'-nucleotidase: SNE26_08540; 5'/3'-nucleotidase: surE.
  Cytidine => CMP. UTP + Cytidine <=> UDP + CMP (R00516). Catalysed by uridine kinase: SNE26_14200.
  CMP <=> CDP. ATP + CMP <=> ADP + CDP (R00512, EC 2.7.4.25). Catalysed by CMP/dCMP kinase: cmk (SNE26_00935).
  dCMP => dUMP. dCMP + H2O <=> dUMP + Ammonia (R01663, EC 3.5.4.12). Catalysed by dCMP deaminase: SNE26_00930.
  dCMP => Deoxycytidine. dCMP + H2O <=> Deoxycytidine + Orthophosphate (R01664, EC 3.1.3.5). Catalysed by 5'-nucleotidase: SNE26_08540; 5'/3'-nucleotidase: surE.
  Deoxycytidine => dCMP. ATP + Deoxycytidine <=> ADP + dCMP (R01666, EC 2.7.1.74). Catalysed by deoxyadenosine/deoxycytidine kinase: SNE26_13260.
  dCMP <=> dCDP. ATP + dCMP <=> ADP + dCDP (R01665, EC 2.7.4.25). Catalysed by CMP/dCMP kinase: cmk.
  2'-Deoxy-5-hydroxymethylcytidine-5'-diphosphate => 2'-Deoxy-5-hydroxymethylcytidine-5'-triphosphate. 2'-Deoxy-5-hydroxymethylcytidine-5'-diphosphate + ATP <=> 2'-Deoxy-5-hydroxymethylcytidine-5'-triphosphate + ADP (R00139, EC 2.7.4.6). Catalysed by nucleoside-diphosphate kinase: SNE26_26700.
  Deoxycytidine => Deoxyuridine. Deoxycytidine + H2O <=> Deoxyuridine + Ammonia (R02485, EC 3.5.4.5). Catalysed by cytidine deaminase: SNE26_19810.
  dCTP => dUTP. dCTP + H2O <=> dUTP + Ammonia (R02325, EC 3.5.4.13). Catalysed by dCTP deaminase: dcd (SNE26_25915).
  Cytidine => CMP. GTP + Cytidine <=> GDP + CMP (R00517, EC 2.7.1.48). Catalysed by uridine kinase: SNE26_14200.
  Cytidine => CMP. dATP + Cytidine <=> dADP + CMP (R01548). Catalysed by uridine kinase: SNE26_14200.
  Cytidine => Uridine. Cytidine + H2O <=> Uridine + Ammonia (R01878, EC 3.5.4.5). Catalysed by cytidine deaminase: SNE26_19810.
  Cytidine => CMP. dGTP + Cytidine <=> dGDP + CMP (R02091). Catalysed by uridine kinase: SNE26_14200.
  Cytidine => CMP. dCTP + Cytidine <=> dCDP + CMP (R02371). Catalysed by uridine kinase: SNE26_14200.
  Cytidine => CMP. dUTP + Cytidine <=> dUDP + CMP (R02372). Catalysed by uridine kinase: SNE26_14200.
  3'-UMP => Uridine. 3'-UMP + H2O <=> Uridine + Orthophosphate (R01877, EC 3.1.3.6). Catalysed by 5'/3'-nucleotidase: surE.
  3'-CMP => Cytidine. 3'-CMP + H2O <=> Cytidine + Orthophosphate (R02370, EC 3.1.3.6). Catalysed by 5'/3'-nucleotidase: surE.

Name of this pathway: Pyrimidine metabolism - Mucilaginibacter sp. cycad4
KEGG pathway muy00240
Class: Metabolism > Nucleotide metabolism

Modules complete in this genome
  Pyrimidine ribonucleotide biosynthesis, UMP => UDP/UTP,CDP/CTP (M00052)
  Deoxyribonucleotide biosynthesis, ADP/GDP/CDP/UDP => dATP/dGTP/dCTP/dUTP (M00053)
